# Valine, leucine and isoleucine degradation - Phycicoccus sp. HDW14
KEGG pathway phw00280
Organism: Phycicoccus sp. HDW14 (Prokaryotes > Bacteria > Actinomycetota > Phycicoccus)
The steps and any description are KEGG's general ones. This genome's genes are matched to them by orthology.
Class: Metabolism > Amino acid metabolism

Leucine degradation, leucine => acetoacetate + acetyl-CoA (module M00036, partly present)
Step 1: L-Leucine <=> 4-Methyl-2-oxopentanoate. L-Leucine + 2-Oxoglutarate <=> 4-Methyl-2-oxopentanoate + L-Glutamate (R01090, EC 2.6.1.42). Catalysed by branched-chain amino acid aminotransferase: G7075_03175, G7075_05940.
Step 2: 4-Methyl-2-oxopentanoate + Enzyme N6-(lipoyl)lysine => [Dihydrolipoyllysine-residue (2-methylpropanoyl)transferase] S-(3-methylbutanoyl)dihydrolipoyllysine. 4-Methyl-2-oxopentanoate + Thiamin diphosphate <=> 3-Methyl-1-hydroxybutyl-ThPP + CO2 (R07601, EC 1.2.4.4). Catalysed by 2-oxoisovalerate dehydrogenase E1 component subunit beta: G7075_15410. Then: 3-Methyl-1-hydroxybutyl-ThPP + Enzyme N6-(lipoyl)lysine <=> [Dihydrolipoyllysine-residue (2-methylpropanoyl)transferase] S-(3-methylbutanoyl)dihydrolipoyllysine + Thiamin diphosphate (R07602, EC 1.2.4.4). Catalysed by 2-oxoisovalerate dehydrogenase E1 component subunit beta: G7075_15410.
Step 3: [Dihydrolipoyllysine-residue (2-methylpropanoyl)transferase] S-(3-methylbutanoyl)dihydrolipoyllysine => 3-Methylbutanoyl-CoA + Enzyme N6-(dihydrolipoyl)lysine. 3-Methylbutanoyl-CoA + Enzyme N6-(dihydrolipoyl)lysine <=> CoA + [Dihydrolipoyllysine-residue (2-methylpropanoyl)transferase] S-(3-methylbutanoyl)dihydrolipoyllysine (R04097, EC 2.3.1.168). Catalysed by 2-oxoisovalerate dehydrogenase E2 component (dihydrolipoyl transacylase): G7075_15405.
Step 4: Enzyme N6-(dihydrolipoyl)lysine => Enzyme N6-(lipoyl)lysine. Enzyme N6-(dihydrolipoyl)lysine + NAD+ <=> Enzyme N6-(lipoyl)lysine + NADH + H+ (R07618, EC 1.8.1.4). Catalysed by dihydrolipoyl dehydrogenase: lpdA (G7075_05140), lpdA (G7075_09085).
Step 5: From the product of step 3: 3-Methylbutanoyl-CoA => 3-Methylcrotonyl-CoA. 3-Methylbutanoyl-CoA + FAD <=> 3-Methylcrotonyl-CoA + FADH2 (R04095, EC 1.3.8.7). Catalysed by acyl-CoA dehydrogenase: G7075_16225, G7075_18000.
Step 6: 3-Methylcrotonyl-CoA => 3-Methylglutaconyl-CoA. Reaction R04138. No gene is listed for this step.
Step 7: 3-Methylglutaconyl-CoA <=> (S)-3-Hydroxy-3-methylglutaryl-CoA. Reaction R02085. No gene is listed for this step.
Step 8: (S)-3-Hydroxy-3-methylglutaryl-CoA => Acetoacetate. (S)-3-Hydroxy-3-methylglutaryl-CoA <=> Acetyl-CoA + Acetoacetate (R01360, EC 4.1.3.4). Catalysed by hydroxymethylglutaryl-CoA lyase: G7075_12930.

Propanoyl-CoA metabolism, propanoyl-CoA => succinyl-CoA (module M00741, partly present)
Step 1: Propanoyl-CoA => (S)-Methylmalonyl-CoA. ATP + Propanoyl-CoA + HCO3- <=> ADP + Orthophosphate + (S)-Methylmalonyl-CoA (R01859, EC 6.4.1.3). Catalysed by acetyl-CoA/propionyl-CoA/long-chain acyl-CoA carboxylase, biotin carboxylase, biotin carboxyl carrier protein: G7075_10895; propionyl-CoA/long-chain acyl-CoA carboxylase carboxyl transferase subunit: G7075_10735; acyl-CoA carboxylase epsilon subunit: G7075_10740.
Step 2: (S)-Methylmalonyl-CoA <=> (R)-Methylmalonyl-CoA. (R)-Methylmalonyl-CoA <=> (S)-Methylmalonyl-CoA (R02765, EC 5.1.99.1). Catalysed by methylmalonyl-CoA/ethylmalonyl-CoA epimerase: mce (G7075_02770).
Step 3: (R)-Methylmalonyl-CoA <=> Succinyl-CoA. Reaction R00833. No gene is listed for this step.

Further reactions
3-Methyl-2-oxobutanoic acid + Thiamin diphosphate => 2-Methyl-1-hydroxypropyl-ThPP. 3-Methyl-2-oxobutanoic acid + Thiamin diphosphate <=> 2-Methyl-1-hydroxypropyl-ThPP + CO2 (R07599, EC 1.2.4.4). Catalysed by 2-oxoisovalerate dehydrogenase E1 component subunit beta: G7075_15410.
2-Methyl-1-hydroxypropyl-ThPP + Enzyme N6-(lipoyl)lysine <=> [Dihydrolipoyllysine-residue (2-methylpropanoyl)transferase] S-(2-methylpropanoyl)dihydrolipoyllysine + Thiamin diphosphate (R07600, EC 1.2.4.4). Catalysed by 2-oxoisovalerate dehydrogenase E1 component subunit beta: G7075_15410.
(S)-3-Methyl-2-oxopentanoic acid + Thiamin diphosphate => 2-Methyl-1-hydroxybutyl-ThPP. (S)-3-Methyl-2-oxopentanoic acid + Thiamin diphosphate <=> 2-Methyl-1-hydroxybutyl-ThPP + CO2 (R07603, EC 1.2.4.4). Catalysed by 2-oxoisovalerate dehydrogenase E1 component subunit beta: G7075_15410.
Enzyme N6-(lipoyl)lysine + 2-Methyl-1-hydroxybutyl-ThPP => [Dihydrolipoyllysine-residue (2-methylpropanoyl)transferase] S-(2-methylbutanoyl)dihydrolipoyllysine + Thiamin diphosphate. 2-Methyl-1-hydroxybutyl-ThPP + Enzyme N6-(lipoyl)lysine <=> [Dihydrolipoyllysine-residue (2-methylpropanoyl)transferase] S-(2-methylbutanoyl)dihydrolipoyllysine + Thiamin diphosphate (R07604, EC 1.2.4.4). Catalysed by 2-oxoisovalerate dehydrogenase E1 component subunit beta: G7075_15410.
[Dihydrolipoyllysine-residue (2-methylpropanoyl)transferase] S-(2-methylbutanoyl)dihydrolipoyllysine => (S)-2-Methylbutanoyl-CoA + Enzyme N6-(dihydrolipoyl)lysine. (S)-2-Methylbutanoyl-CoA + Enzyme N6-(dihydrolipoyl)lysine <=> CoA + [Dihydrolipoyllysine-residue (2-methylpropanoyl)transferase] S-(2-methylbutanoyl)dihydrolipoyllysine (R03174, EC 2.3.1.168). Catalysed by 2-oxoisovalerate dehydrogenase E2 component (dihydrolipoyl transacylase): G7075_15405.
(S)-2-Methylbutanoyl-CoA => 2-Methylbut-2-enoyl-CoA. (S)-2-Methylbutanoyl-CoA + Acceptor <=> 2-Methylbut-2-enoyl-CoA + Reduced acceptor (R03172, EC 1.3.8.5, 1.3.8.7). Catalysed by acyl-CoA dehydrogenase: G7075_16225, G7075_18000; short-chain 2-methylacyl-CoA dehydrogenase: G7075_10785.
2-Methylbut-2-enoyl-CoA => (2S,3S)-3-Hydroxy-2-methylbutanoyl-CoA. (2S,3S)-3-Hydroxy-2-methylbutanoyl-CoA <=> 2-Methylbut-2-enoyl-CoA + H2O (R04204, EC 4.2.1.17). Catalysed by enoyl-CoA hydratase: G7075_02915.
2-Methylacetoacetyl-CoA => Propanoyl-CoA + Acetyl-CoA. Propanoyl-CoA + Acetyl-CoA <=> CoA + 2-Methylacetoacetyl-CoA (R00927, EC 2.3.1.16). Catalysed by acetyl-CoA acyltransferase: G7075_05740.
Acetyl-CoA <=> Acetoacetyl-CoA. 2 Acetyl-CoA <=> CoA + Acetoacetyl-CoA (R00238, EC 2.3.1.16, 2.3.1.9). Catalysed by acetyl-CoA C-acetyltransferase: G7075_02775, G7075_05975, G7075_12030; acetyl-CoA acyltransferase: G7075_05740.
[Dihydrolipoyllysine-residue (2-methylpropanoyl)transferase] S-(2-methylpropanoyl)dihydrolipoyllysine => 2-Methylpropanoyl-CoA + Enzyme N6-(dihydrolipoyl)lysine. 2-Methylpropanoyl-CoA + Enzyme N6-(dihydrolipoyl)lysine <=> CoA + [Dihydrolipoyllysine-residue (2-methylpropanoyl)transferase] S-(2-methylpropanoyl)dihydrolipoyllysine (R02662, EC 2.3.1.168). Catalysed by 2-oxoisovalerate dehydrogenase E2 component (dihydrolipoyl transacylase): G7075_15405.
2-Methylpropanoyl-CoA => 2-Methylprop-2-enoyl-CoA. 2-Methylpropanoyl-CoA + Acceptor <=> 2-Methylprop-2-enoyl-CoA + Reduced acceptor (R02661, EC 1.3.8.5, 1.3.8.7). Catalysed by acyl-CoA dehydrogenase: G7075_16225, G7075_18000; short-chain 2-methylacyl-CoA dehydrogenase: G7075_10785.
2-Methylprop-2-enoyl-CoA => (S)-3-Hydroxyisobutyryl-CoA. 2-Methylprop-2-enoyl-CoA + H2O <=> (S)-3-Hydroxyisobutyryl-CoA (R04224, EC 4.2.1.17). Catalysed by enoyl-CoA hydratase: G7075_02915.
3-Methylcrotonyl-CoA <=> 3-Hydroxyisovaleryl-CoA. 3-Hydroxyisovaleryl-CoA <=> 3-Methylcrotonyl-CoA + H2O (R04137, EC 4.2.1.17). Catalysed by enoyl-CoA hydratase: G7075_02915.
L-Valine <=> 3-Methyl-2-oxobutanoic acid. L-Valine + 2-Oxoglutarate <=> 3-Methyl-2-oxobutanoic acid + L-Glutamate (R01214, EC 2.6.1.42). Catalysed by branched-chain amino acid aminotransferase: G7075_03175, G7075_05940.
L-Valine <=> 3-Methyl-2-oxobutanoic acid. L-Valine + H2O + NAD+ <=> 3-Methyl-2-oxobutanoic acid + Ammonia + NADH + H+ (R01434, EC 1.4.1.23). Catalysed by valine dehydrogenase (NAD+): G7075_14640.
2-Methyl-3-oxopropanoate => Propanoyl-CoA. 2-Methyl-3-oxopropanoate + CoA + NAD+ <=> Propanoyl-CoA + CO2 + NADH + H+ (R00922, EC 1.2.1.27). Catalysed by malonate-semialdehyde dehydrogenase (acetylating) / methylmalonate-semialdehyde dehydrogenase: G7075_17100.
L-Isoleucine <=> (S)-3-Methyl-2-oxopentanoic acid. L-Isoleucine + 2-Oxoglutarate <=> (S)-3-Methyl-2-oxopentanoic acid + L-Glutamate (R02199, EC 2.6.1.42). Catalysed by branched-chain amino acid aminotransferase: G7075_03175, G7075_05940.
L-3-Aminoisobutanoate <=> (S)-Methylmalonate semialdehyde. L-3-Aminoisobutanoate + 2-Oxoglutarate <=> (S)-Methylmalonate semialdehyde + L-Glutamate (R04188, EC 2.6.1.22). Catalysed by 4-aminobutyrate aminotransferase / (S)-3-amino-2-methylpropionate transaminase / 5-aminovalerate transaminase: gabT (G7075_13090).

Other genes on the map
G7075_10515: CoA transferase subunit
G7075_10520: CoA transferase subunit
